Pathway: Ribosome - Acidovorax carolinensis NA2
KEGG pathway acid03010
Organism: Acidovorax carolinensis NA2 (Prokaryotes > Bacteria > Betaproteobacteria > Acidovorax)
Projected from a reference pathway through KEGG orthologs, so not all of it need apply to this organism.
Class: Genetic Information Processing > Translation

[Genes]
CBP33_09315: 16S ribosomal RNA [K01977]
CBP33_12760: 16S ribosomal RNA [K01977]
CBP33_15890: 16S ribosomal RNA [K01977]
CBP33_17540: 16S ribosomal RNA [K01977]
CBP33_09330: 23S ribosomal RNA [K01980]
CBP33_12745: 23S ribosomal RNA [K01980]
CBP33_15875: 23S ribosomal RNA [K01980]
CBP33_17525: 23S ribosomal RNA [K01980]
rrf (CBP33_09335): 5S ribosomal RNA [K01985]
rrf (CBP33_12740): 5S ribosomal RNA [K01985]
rrf (CBP33_15870): 5S ribosomal RNA [K01985]
rrf (CBP33_17520): 5S ribosomal RNA [K01985]
CBP33_08295: 30S ribosomal protein S1 [K02945]
CBP33_12540: 30S ribosomal protein S2 [K02967]
CBP33_01380: 30S ribosomal protein S3 [K02982]
CBP33_16865: 30S ribosomal protein S4 [K02986]
CBP33_16900: 30S ribosomal protein S5 [K02988]
CBP33_13640: 30S ribosomal protein S6 [K02990]
CBP33_01330: 30S ribosomal protein S7 [K02992]
CBP33_16915: 30S ribosomal protein S8 [K02994]
CBP33_15555: 30S ribosomal protein S9 [K02996]
CBP33_01345: 30S ribosomal protein S10 [K02946]
CBP33_16870: 30S ribosomal protein S11 [K02948]
CBP33_01325: 30S ribosomal protein S12 [K02950]
CBP33_16875: 30S ribosomal protein S13 [K02952]
CBP33_16920: 30S ribosomal protein S14 [K02954]
CBP33_13420: 30S ribosomal protein S15 [K02956]
CBP33_14220: 30S ribosomal protein S16 [K02959]
CBP33_01395: 30S ribosomal protein S17 [K02961]
CBP33_13630: 30S ribosomal protein S18 [K02963]
CBP33_01370: 30S ribosomal protein S19 [K02965]
CBP33_04830: 30S ribosomal protein S20 [K02968]
CBP33_06020: 30S ribosomal protein S21 [K02970]
CBP33_01630: 50S ribosomal protein L1 [K02863]
CBP33_01365: 50S ribosomal protein L2 [K02886]
CBP33_01350: 50S ribosomal protein L3 [K02906]
CBP33_01355: 50S ribosomal protein L4 [K02926]
CBP33_16925: 50S ribosomal protein L5 [K02931]
CBP33_16910: 50S ribosomal protein L6 [K02933]
CBP33_13625: 50S ribosomal protein L9 [K02939]
CBP33_01635: 50S ribosomal protein L10 [K02864]
CBP33_01625: 50S ribosomal protein L11 [K02867]
CBP33_01640: 50S ribosomal protein L7/L12 [K02935]
CBP33_15560: 50S ribosomal protein L13 [K02871]
CBP33_16935: 50S ribosomal protein L14 [K02874]
CBP33_16890: 50S ribosomal protein L15 [K02876]
CBP33_01385: 50S ribosomal protein L16 [K02878]
CBP33_16855: 50S ribosomal protein L17 [K02879]
CBP33_16905: 50S ribosomal protein L18 [K02881]
CBP33_14205: 50S ribosomal protein L19 [K02884]
CBP33_11100: 50S ribosomal protein L20 [K02887]
CBP33_15015: 50S ribosomal protein L21 [K02888]
CBP33_01375: 50S ribosomal protein L22 [K02890]
CBP33_01360: 50S ribosomal protein L23 [K02892]
CBP33_16930: 50S ribosomal protein L24 [K02895]
CBP33_14750: 50S ribosomal protein L25/general stress protein Ctc [K02897]
CBP33_15010: 50S ribosomal protein L27 [K02899]
CBP33_14305: 50S ribosomal protein L28 [K02902]
CBP33_01390: 50S ribosomal protein L29 [K02904]
CBP33_16895: 50S ribosomal protein L30 [K02907]
CBP33_12315: 50S ribosomal protein L31 [K02909]
CBP33_13890: 50S ribosomal protein L32 [K02911]
CBP33_14310: 50S ribosomal protein L33 [K02913]
CBP33_18635: 50S ribosomal protein L34 [K02914]
CBP33_11105: 50S ribosomal protein L35 [K02916]
CBP33_16880: 50S ribosomal protein L36 [K02919]
